Organism: Roseateles saccharophilus. Proteins placed by automatic annotation (unreviewed entries).

Sub-pathway: (S)-dihydroorotate from bicarbonate
Step 1 of 3: carbamoyl-phosphate synthase (glutamine-hydrolyzing) (EC 6.3.5.5); glutaminase (EC 3.5.1.2). Genes: carA (EV671_102650, A0A4R3UKK4)
  hydrogencarbonate + L-glutamine + 2 ATP + H2O = carbamoyl phosphate + L-glutamate + 2 ADP + phosphate + 2 H(+) [RHEA:18633]
  L-glutamine + H2O = L-glutamate + NH4(+) [RHEA:15889]
Step 1 of 3: carbamoyl-phosphate synthase (glutamine-hydrolyzing) (EC 6.3.5.5); carbamoyl-phosphate synthase (ammonia) (EC 6.3.4.16). Genes: carB (EV671_102648, A0A4R3ULI4)
  hydrogencarbonate + L-glutamine + 2 ATP + H2O = carbamoyl phosphate + L-glutamate + 2 ADP + phosphate + 2 H(+) [RHEA:18633]
  hydrogencarbonate + NH4(+) + 2 ATP = carbamoyl phosphate + 2 ADP + phosphate + 2 H(+) [RHEA:18029]
Step 2 of 3: aspartate carbamoyltransferase (EC 2.1.3.2). Genes: pyrB (EV671_100967, A0A4R3V5D3)
  carbamoyl phosphate + L-aspartate = N-carbamoyl-L-aspartate + phosphate + H(+) [RHEA:20013]
Step 3 of 3: dihydroorotase (EC 3.5.2.3). Genes: pyrC (EV671_1005171, A0A4R3VGY7)
  (S)-dihydroorotate + H2O = N-carbamoyl-L-aspartate + H(+) [RHEA:24296]

Sub-pathway: orotate from (S)-dihydroorotate (quinone route)
Step 1 of 1: dihydroorotate dehydrogenase (quinone) (EC 1.3.5.2). Genes: pyrD (EV671_100255, A0A4R3VIZ9)
  (S)-dihydroorotate + a quinone = orotate + a quinol [RHEA:30187]

Sub-pathway: UMP from orotate
Step 1 of 2: orotate phosphoribosyltransferase (EC 2.4.2.10). Genes: pyrE (EV671_102844, A0A4R3UHF2)
  orotidine 5'-phosphate + diphosphate = orotate + 5-phospho-alpha-D-ribose 1-diphosphate [RHEA:10380]
Step 2 of 2: orotidine-5'-phosphate decarboxylase (EC 4.1.1.23). Genes: pyrF (EV671_100134, A0A4R3VKE3)
  orotidine 5'-phosphate + H(+) = UMP + CO2 [RHEA:11596]

Pathway: UMP biosynthesis via de novo pathway (pyrimidine metabolism) in Roseateles saccharophilus.
